Pathway: Ribosome - Thermohahella caldifontis
KEGG pathway tcd03010
Organism: Thermohahella caldifontis (Prokaryotes > Bacteria > other Gammaproteobacteria > Thermohahella)
The steps and any description are KEGG's general ones. This genome's genes are matched to them by orthology.
Only part of this genome's gene assignments is listed here.
Class: Genetic Information Processing > Translation

[Genes]
AAIA72_04155: 16S ribosomal RNA [K01977]
rplJ (AAIA72_14095): large subunit ribosomal protein L10 [K02864]
rplN (AAIA72_14190): large subunit ribosomal protein L14 [K02874]
rplO (AAIA72_14235): large subunit ribosomal protein L15 [K02876]
rplP (AAIA72_14175): large subunit ribosomal protein L16 [K02878]
rplR (AAIA72_14220): large subunit ribosomal protein L18 [K02881]
rplT (AAIA72_03465): large subunit ribosomal protein L20 [K02887]
rplU (AAIA72_08010): large subunit ribosomal protein L21 [K02888]
rplV (AAIA72_14165): large subunit ribosomal protein L22 [K02890]
rplW (AAIA72_14150): large subunit ribosomal protein L23 [K02892]
rplX (AAIA72_14195): large subunit ribosomal protein L24 [K02895]
rpmA (AAIA72_08005): large subunit ribosomal protein L27 [K02899]
rpmB (AAIA72_15220): large subunit ribosomal protein L28 [K02902]
rpmC (AAIA72_14180): large subunit ribosomal protein L29 [K02904]
rplC (AAIA72_14140): large subunit ribosomal protein L3 [K02906]
rpmD (AAIA72_14230): large subunit ribosomal protein L30 [K02907]
rpmE (AAIA72_08180): large subunit ribosomal protein L31 [K02909]
rpmG (AAIA72_15215): large subunit ribosomal protein L33 [K02913]
rpmH (AAIA72_11805): large subunit ribosomal protein L34 [K02914]
rpmI (AAIA72_03470): large subunit ribosomal protein L35 [K02916]
rpmJ (AAIA72_14245): large subunit ribosomal protein L36 [K02919]
rplE (AAIA72_14200): large subunit ribosomal protein L5 [K02931]
rplL (AAIA72_14100): large subunit ribosomal protein L7/L12 [K02935]
rplI (AAIA72_07415): large subunit ribosomal protein L9 [K02939]
rpsA (AAIA72_00850): small subunit ribosomal protein S1 [K02945]
rpsK (AAIA72_14255): small subunit ribosomal protein S11 [K02948]
rpsL (AAIA72_14115): small subunit ribosomal protein S12 [K02950]
rpsM (AAIA72_14250): small subunit ribosomal protein S13 [K02952]
rpsN (AAIA72_14205): small subunit ribosomal protein S14 [K02954]
rpsP (AAIA72_07690): small subunit ribosomal protein S16 [K02959]
rpsQ (AAIA72_14185): small subunit ribosomal protein S17 [K02961]
rpsR (AAIA72_07410): small subunit ribosomal protein S18 [K02963]
rpsS (AAIA72_14160): small subunit ribosomal protein S19 [K02965]
rpsB (AAIA72_05960): small subunit ribosomal protein S2 [K02967]
rpsU (AAIA72_08820): small subunit ribosomal protein S21 [K02970]
rpsC (AAIA72_14170): small subunit ribosomal protein S3 [K02982]
rpsD (AAIA72_14260): small subunit ribosomal protein S4 [K02986]
rpsE (AAIA72_14225): small subunit ribosomal protein S5 [K02988]
rpsF (AAIA72_07405): small subunit ribosomal protein S6 [K02990]
rpsG (AAIA72_14120): small subunit ribosomal protein S7 [K02992]
rpsH (AAIA72_14210): small subunit ribosomal protein S8 [K02994]
rpsI (AAIA72_00070): small subunit ribosomal protein S9 [K02996]
